# Flagellar assembly - Bacillus arachidis
KEGG pathway bard02040
Organism: Bacillus arachidis (Prokaryotes > Bacteria > Bacilli > Bacillus)
Projected from a reference pathway through KEGG orthologs, so not all of it need apply to this organism.
Only part of this genome's gene assignments is listed here.
Class: Cellular Processes > Cell motility

[Genes]
QRY57_06090: amino acid ABC transporter substrate-binding protein [K02424]
rpoD (QRY57_21205): RNA polymerase primary sigma factor [K03086]
rpoN (QRY57_25110): RNA polymerase sigma-54 factor [K03092]
